A KEGG organism pathway
Organism: Streptomyces deccanensis (Prokaryotes > Bacteria > Actinomycetota > Streptomyces)
Projected from a reference pathway through KEGG orthologs, so not all of it need apply to this organism.

[Reaction sequence 1 (genes listed for only part of it)]
Step 1: GTP => 2,5-Diamino-6-(5-phospho-D-ribosylamino)pyrimidin-4(3H)-one. GTP + 4 H2O <=> Formate + 2,5-Diamino-6-(5-phospho-D-ribosylamino)pyrimidin-4(3H)-one + 2 Orthophosphate (R00425, EC 3.5.4.25). Catalysed by GTP cyclohydrolase II: L3078_21700; 3,4-dihydroxy 2-butanone 4-phosphate synthase / GTP cyclohydrolase II: L3078_08260, ribA (L3078_38365).
Step 2: 2,5-Diamino-6-(5-phospho-D-ribosylamino)pyrimidin-4(3H)-one => 5-Amino-6-(5'-phosphoribosylamino)uracil. Reaction R03459. No gene is listed for this step.
Step 3: 5-Amino-6-(5'-phosphoribosylamino)uracil => 5-Amino-6-(5'-phospho-D-ribitylamino)uracil. Reaction R03458. No gene is listed for this step.
Step 4: 5-Amino-6-(5'-phospho-D-ribitylamino)uracil => 5-Amino-6-(1-D-ribitylamino)uracil. Reaction R07280. No gene is listed for this step.
Step 5: New starting compound: D-Ribulose 5-phosphate => L-3,4-Dihydroxybutan-2-one 4-phosphate. D-Ribulose 5-phosphate <=> L-3,4-Dihydroxybutan-2-one 4-phosphate + Formate (R07281, EC 4.1.99.12). Catalysed by 3,4-dihydroxy 2-butanone 4-phosphate synthase / GTP cyclohydrolase II: L3078_08260, ribA.
Step 6: 5-Amino-6-(1-D-ribitylamino)uracil + L-3,4-Dihydroxybutan-2-one 4-phosphate => 6,7-Dimethyl-8-(D-ribityl)lumazine. 5-Amino-6-(1-D-ribitylamino)uracil + L-3,4-Dihydroxybutan-2-one 4-phosphate <=> 6,7-Dimethyl-8-(D-ribityl)lumazine + 2 H2O + Orthophosphate (R04457, EC 2.5.1.78). Catalysed by 6,7-dimethyl-8-ribityllumazine synthase: ribH (L3078_08255).
Step 7: 6,7-Dimethyl-8-(D-ribityl)lumazine => Riboflavin. 2 6,7-Dimethyl-8-(D-ribityl)lumazine <=> Riboflavin + 5-Amino-6-(1-D-ribitylamino)uracil (R00066, EC 2.5.1.9). Catalysed by riboflavin synthase: L3078_08270.
Step 8: Riboflavin => FMN. ATP + Riboflavin <=> ADP + FMN (R00549, EC 2.7.1.26). Catalysed by riboflavin kinase / FMN adenylyltransferase: L3078_32980.
Step 9: FMN => FAD. ATP + FMN <=> Diphosphate + FAD (R00161, EC 2.7.7.2). Catalysed by riboflavin kinase / FMN adenylyltransferase: L3078_32980.

[Further reactions]
  Dimethylallyl phosphate + Reduced FMN => Prenylated FMNH2. Dimethylallyl phosphate + Reduced FMN <=> Prenylated FMNH2 + Orthophosphate (R11225, EC 2.5.1.129). Catalysed by flavin prenyltransferase: L3078_27365.
  FMN => Reduced FMN. Reduced FMN + NADP+ <=> FMN + NADPH + H+ (R05706, EC 1.5.1.38). Catalysed by FMN reductase: L3078_27115, L3078_44240, ssuE (L3078_02540).

Name of this pathway: Riboflavin metabolism - Streptomyces deccanensis
KEGG pathway sdec00740
Class: Metabolism > Metabolism of cofactors and vitamins
